A KEGG organism pathway
Organism: Streptomyces caniscabiei (Prokaryotes > Bacteria > Actinomycetota > Streptomyces)
Genes are placed on KEGG's reference pathway by orthology. The organism may not use every step.

[Reaction sequence 1 (genes listed for only part of it)]
(1) D-Glucose 1-phosphate => dTDP-glucose. dTTP + D-Glucose 1-phosphate <=> Diphosphate + dTDP-glucose (R02328, EC 2.7.7.24). Catalysed by glucose-1-phosphate thymidylyltransferase: rfbA (IHE65_08880).
(2) dTDP-glucose => dTDP-4-oxo-6-deoxy-D-glucose. dTDP-glucose <=> dTDP-4-oxo-6-deoxy-D-glucose + H2O (R06513, EC 4.2.1.46). Catalysed by dTDP-glucose 4,6-dehydratase: rfbB (IHE65_08885).
(3) dTDP-4-oxo-6-deoxy-D-glucose => dTDP-4-dehydro-beta-L-rhamnose. Reaction R06514. No gene is listed for this step.
(4) dTDP-4-dehydro-beta-L-rhamnose => dTDP-L-rhamnose. dTDP-L-rhamnose + NADP+ <=> dTDP-4-dehydro-beta-L-rhamnose + NADPH + H+ (R02777, EC 1.1.1.133). Catalysed by dTDP-4-dehydrorhamnose reductase: IHE65_38720.

[Further reactions]
- D-Glucose 1-phosphate <=> D-Glucose 6-phosphate (R08639, EC 5.4.2.2). Catalysed by phosphoglucomutase: pgm (IHE65_01970).
- D-Glucose 6-phosphate <=> 1D-myo-Inositol 3-phosphate (R07324, EC 5.5.1.4). Catalysed by myo-inositol-1-phosphate synthase: IHE65_22690, IHE65_06700.
- 1D-myo-Inositol 3-phosphate => myo-Inositol. 1D-myo-Inositol 3-phosphate + H2O <=> myo-Inositol + Orthophosphate (R01187, EC 3.1.3.25). Catalysed by myo-inositol-1(or 4)-monophosphatase: IHE65_10970.
- myo-Inositol => 2,4,6/3,5-Pentahydroxycyclohexanone. myo-Inositol + NAD+ <=> 2,4,6/3,5-Pentahydroxycyclohexanone + NADH + H+ (R01183, EC 1.1.1.18). Catalysed by myo-inositol 2-dehydrogenase / D-chiro-inositol 1-dehydrogenase: IHE65_08345, IHE65_03885, IHE65_06460.
- D-Glucose => D-Glucose 6-phosphate. ATP + D-Glucose <=> ADP + D-Glucose 6-phosphate (R00299, EC 2.7.1.2). Catalysed by glucokinase: IHE65_08335, IHE65_41260, IHE65_33150.

The pathway described above: Streptomycin biosynthesis - Streptomyces caniscabiei
KEGG pathway scae00521
Class: Metabolism > Biosynthesis of other secondary metabolites
